Lipid metabolism > lipid degradation > sphingolipid degradation > glucosylceramidase (GCD)
Brassica oleracea, MapMan bin assignment (PLAZA 5.0)

Identifier: 5.7.5.1
Parent bin: Lipid metabolism > lipid degradation > sphingolipid degradation

Genes assigned to this bin (5):
BolC1t03969H, BolC2t10295H, BolC3t15647H, BolC6t36379H, BolC7t41862H
